Caffeine metabolism - Arabidopsis lyrata (lyrate rockcress)
KEGG pathway aly00232
Organism: Arabidopsis lyrata (lyrate rockcress) (Eukaryotes > Plants > Eudicots > Mustard family)
Derived from the reference map by orthology, which does not show that the pathway is active here.
Class: Metabolism > Biosynthesis of other secondary metabolites

## Reactions
  1-Methylxanthine => 1-Methyluric acid. 1-Methylxanthine + H2O + Oxygen <=> 1-Methyluric acid + Hydrogen peroxide (R07942, EC 1.17.3.2). Catalysed by xanthine dehydrogenase/oxidase: 9305190, 9310998.
  1,3,7-Trimethyluric acid => 3,6,8-Trimethylallantoin. 1,3,7-Trimethyluric acid + Oxygen + 2 H2O <=> 3,6,8-Trimethylallantoin + CO2 + Hydrogen peroxide (R07981, EC 1.7.3.3). Catalysed by urate oxidase: 9330632.
  1,7-Dimethylxanthine => 1,7-Dimethyluric acid. 1,7-Dimethylxanthine + Oxygen + H2O <=> 1,7-Dimethyluric acid + Hydrogen peroxide (R07977, EC 1.17.3.2). Catalysed by xanthine dehydrogenase/oxidase: 9305190, 9310998.
  Theobromine => 3,7-Dimethyluric acid. Theobromine + H2O + Oxygen <=> 3,7-Dimethyluric acid + Hydrogen peroxide (R07978, EC 1.17.3.2). Catalysed by xanthine dehydrogenase/oxidase: 9305190, 9310998.
  7-Methylxanthine => 7-Methyluric acid. 7-Methylxanthine + Oxygen + H2O <=> 7-Methyluric acid + Hydrogen peroxide (R07979, EC 1.17.3.2). Catalysed by xanthine dehydrogenase/oxidase: 9305190, 9310998.

## Compounds on the reference map, across all species
Glyoxylate; Xanthine; Xanthosine; Theophylline; Theobromine; Caffeine; 1,7-Dimethylxanthine; 7-Methylxanthosine; 7-Methylxanthine; 7-Methyluric acid; 1,7-Dimethyluric acid; 3-Methylxanthine; 1-Methylxanthine; 1-Methyluric acid; 3,7-Dimethyluric acid; 1,3,7-Trimethyluric acid; 3,6,8-Trimethylallantoin; N-Methylurea; N,N'-Dimethylurea; 5-Acetylamino-6-formylamino-3-methyluracil; 5-Acetylamino-6-amino-3-methyluracil; 1,3,7-Trimethyl-5-hydroxyisourate

## Related pathways
  Purine metabolism; Glyoxylate and dicarboxylate metabolism
